Cell cycle organisation > mitosis and meiosis > chromosome segregation > kinetochore proteins > NDC80 outer kinetochore complex > component MUN/SPC24
Setaria viridis, MapMan bin assignment (PLAZA 5.0)

Identifier: 13.3.2.3.2.4
Parent bin: Cell cycle organisation > mitosis and meiosis > chromosome segregation > kinetochore proteins > NDC80 outer kinetochore complex

Genes assigned to this bin (1):
- LOC117862660 (kinetochore protein SPC24 homolog)
